Organism: Solanum tuberosum
Source: MapMan bin assignment (Mercator4 v7, UniTato)

F-BOX regulatory substrate adaptor (128):
LOC102590758, PGSC0003DMG400033700, PGSC0003DMG402014333, Soltu.DM.01G000770, Soltu.DM.01G002720, Soltu.DM.01G003350, Soltu.DM.01G005820, Soltu.DM.01G011530, Soltu.DM.01G011540, Soltu.DM.01G011550, Soltu.DM.01G011770, Soltu.DM.01G011790, Soltu.DM.01G011830, Soltu.DM.01G026440, Soltu.DM.01G026710, Soltu.DM.01G031070, Soltu.DM.01G032420, Soltu.DM.01G032430, Soltu.DM.01G032450, Soltu.DM.01G033500, Soltu.DM.01G034440, Soltu.DM.01G038820, Soltu.DM.01G039690, Soltu.DM.01G039710, Soltu.DM.01G044210,
Soltu.DM.01G051450, Soltu.DM.01G051500, Soltu.DM.02G010710, Soltu.DM.02G013520, Soltu.DM.02G018650, Soltu.DM.02G021480, Soltu.DM.02G023490, Soltu.DM.02G028250, Soltu.DM.02G028500, Soltu.DM.02G030480, Soltu.DM.02G031020, Soltu.DM.02G031150, Soltu.DM.02G033910, Soltu.DM.03G002380, Soltu.DM.03G003530, Soltu.DM.03G005720, Soltu.DM.03G016870, Soltu.DM.03G016880, Soltu.DM.03G017220, Soltu.DM.03G017230, Soltu.DM.03G017280, Soltu.DM.03G017300, Soltu.DM.03G017340, Soltu.DM.03G017350, Soltu.DM.03G017370,
Soltu.DM.03G023200, Soltu.DM.03G026880, Soltu.DM.04G000940, Soltu.DM.04G001260, Soltu.DM.04G011030, Soltu.DM.04G011040, Soltu.DM.04G011060, Soltu.DM.04G016280, Soltu.DM.04G023340, Soltu.DM.04G023460, Soltu.DM.04G025280, Soltu.DM.04G026540, Soltu.DM.04G029220, Soltu.DM.04G032540, Soltu.DM.04G032600, Soltu.DM.04G033250, Soltu.DM.04G037800, Soltu.DM.05G006150, Soltu.DM.05G009690, Soltu.DM.05G011930, Soltu.DM.05G017660, Soltu.DM.05G019750, Soltu.DM.05G021380, Soltu.DM.06G001070, Soltu.DM.06G002470,
Soltu.DM.06G014210, Soltu.DM.06G015650, Soltu.DM.06G021810, Soltu.DM.06G029030, Soltu.DM.06G033920, Soltu.DM.06G034470, Soltu.DM.06G034820, Soltu.DM.07G000800, Soltu.DM.07G013750, Soltu.DM.07G014500, Soltu.DM.07G015370, Soltu.DM.07G027950, Soltu.DM.07G028060, Soltu.DM.07G028180, Soltu.DM.08G006370, Soltu.DM.08G007390, Soltu.DM.08G012200, Soltu.DM.08G015870, Soltu.DM.08G026990, Soltu.DM.08G029490, Soltu.DM.09G003650, Soltu.DM.09G004500, Soltu.DM.09G019250, Soltu.DM.09G019980, Soltu.DM.09G020600,
Soltu.DM.10G000560, Soltu.DM.10G007010, Soltu.DM.10G007030, Soltu.DM.10G019180, Soltu.DM.10G021950, Soltu.DM.10G022190, Soltu.DM.10G024650, Soltu.DM.10G024930, Soltu.DM.10G027320, Soltu.DM.10G029690, Soltu.DM.11G003600, Soltu.DM.11G008560, Soltu.DM.11G011290, Soltu.DM.11G019050, Soltu.DM.11G021790, Soltu.DM.11G022680, Soltu.DM.11G025040, Soltu.DM.11G025070, Soltu.DM.12G001790, Soltu.DM.12G007810, Soltu.DM.12G008470, Soltu.DM.12G013970, Soltu.DM.12G014330, Soltu.DM.12G019180, Soltu.DM.12G020380,
Soltu.DM.12G023620, Sotub01g015100, Sotub12g017390

Scaffold component (10):
Soltu.DM.01G022100, Soltu.DM.01G022150, Soltu.DM.09G023090, Soltu.DM.01G022120, Soltu.DM.06G001040, Soltu.DM.09G003030, Soltu.DM.01G022080, Soltu.DM.09G002940, Soltu.DM.09G003010, Soltu.DM.06G035050

Linker component *(ASK1/2/3) (54):
PGSC0003DMG400045645, Soltu.DM.01G022880, Soltu.DM.01G022890, Soltu.DM.01G023150, Soltu.DM.01G051190, Soltu.DM.01G051200, Soltu.DM.02G007950, Soltu.DM.02G008000, Soltu.DM.02G008020, Soltu.DM.02G018370, Soltu.DM.02G018380, Soltu.DM.02G018390, Soltu.DM.02G018400, Soltu.DM.02G018410, Soltu.DM.02G018420, Soltu.DM.02G018430, Soltu.DM.02G018440, Soltu.DM.02G018450, Soltu.DM.02G018460, Soltu.DM.02G032890, Soltu.DM.03G014980, Soltu.DM.03G018000, Soltu.DM.03G026400, Soltu.DM.06G013230, Soltu.DM.06G022500,
Soltu.DM.09G018730, Soltu.DM.10G017580, Soltu.DM.10G017590, Soltu.DM.10G017610, Soltu.DM.10G017640, Soltu.DM.11G004300, Soltu.DM.11G004310, Soltu.DM.11G004330, Soltu.DM.11G004480, Soltu.DM.11G004490, Soltu.DM.11G004500, Soltu.DM.11G014240, Soltu.DM.11G014250, Soltu.DM.11G014260, Soltu.DM.11G016290, Soltu.DM.12G012740, Soltu.DM.12G012750, Soltu.DM.12G012760, Soltu.DM.12G012770, Soltu.DM.12G012780, Soltu.DM.12G012790, Soltu.DM.12G016690, Soltu.DM.12G016710, Sotub03g021370, Sotub06g013900,
Sotub09g020010, Sotub11g020070, Sotub12g017070, Sotub12g019770

TUBBY-like regulatory substrate adaptor (11):
Soltu.DM.01G022580 Soltu.DM.01G043820 Soltu.DM.02G006470 Soltu.DM.02G025000 Soltu.DM.03G004140 Soltu.DM.03G031950 Soltu.DM.04G027120 Soltu.DM.04G027410 Soltu.DM.07G023520 Soltu.DM.09G022900 Soltu.DM.10G011850

Regulatory *(CAND1) (1):
- Soltu.DM.01G042010

MapMan bin: Protein homeostasis > ubiquitin-proteasome system > ubiquitin-fold protein conjugation > CULLIN-based E3 ubiquitin ligase activities > CUL1-based/SCF E3 ubiquitin ligase complexes
Identifier: 19.2.2.12.3
Parent bin: Protein homeostasis > ubiquitin-proteasome system > ubiquitin-fold protein conjugation > CULLIN-based E3 ubiquitin ligase activities
Child terms with annotated genes: Protein homeostasis > ubiquitin-proteasome system > ubiquitin-fold protein conjugation > CULLIN-based E3 ubiquitin ligase activities > CUL1-based/SCF E3 ubiquitin ligase complexes > F-BOX regulatory substrate adaptor activities (128); Protein homeostasis > ubiquitin-proteasome system > ubiquitin-fold protein conjugation > CULLIN-based E3 ubiquitin ligase activities > CUL1-based/SCF E3 ubiquitin ligase complexes > scaffold component *(CUL1) (10); Protein homeostasis > ubiquitin-proteasome system > ubiquitin-fold protein conjugation > CULLIN-based E3 ubiquitin ligase activities > CUL1-based/SCF E3 ubiquitin ligase complexes > linker component *(ASK1/2/3) (54); Protein homeostasis > ubiquitin-proteasome system > ubiquitin-fold protein conjugation > CULLIN-based E3 ubiquitin ligase activities > CUL1-based/SCF E3 ubiquitin ligase complexes > TUBBY-like regulatory substrate adaptor activities (11); Protein homeostasis > ubiquitin-proteasome system > ubiquitin-fold protein conjugation > CULLIN-based E3 ubiquitin ligase activities > CUL1-based/SCF E3 ubiquitin ligase complexes > regulatory protein *(CAND1) (1)
